EMBL GEMs Marinovum algicola DG 898: Reactions with no subsystem
Organism: Marinovum algicola DG 898
16 reactions and 10 genes.

1. Alcohol dehydrogenase (propanol), EC 1.1.1.202
   Nicotinamide adenine dinucleotide + 1-Propanol <=> H+ + Nicotinamide adenine dinucleotide - reduced + Propanal  (cytosol)
   Genes: WP_048535007.1

2. Arsenate reductase (thioredoxin), EC 1.20.4.4
   Arsenate + Reduced thioredoxin => Arsenite + H2O + Oxidized thioredoxin  (cytosol)
   Genes: WP_048532723.1

3. 3 hydroxyacyl CoA dehydratase  3 hydroxydodecanoyl CoA
   (S)-3-Hydroxydodecanoyl-CoA <=> H2O + Trans Dodec 2 enoyl CoA  (cytosol)
   Genes: WP_028288592.1

4. Glutaredoxin reductase, EC 1.8.4.2
   Glutaredoxin (oxidized) + 2 Reduced glutathione => Glutaredoxin (reduced) + Oxidized glutathione  (cytosol)
   Genes: grxC

5. SCYSSL
   2 Reduced glutathione + S-Sulfo-L-cysteine <=> L-Cysteine + Oxidized glutathione + H+ + Sulfite  (cytosol)

6. Biomass reaction
   0.000215957 10-Formyltetrahydrofolate + 0.497466 L-Alanine + 0.000215957 S-Adenosyl-L-methionine + 0.286451 L-Arginine + 0.233442 L-Asparagine + 0.233442 L-Aspartate + 52.4155 ATP + 0.00504062 Calcium + 0.00504062 Chloride + 0.000557809 Coenzyme A + 9.68419e-05 Co2+ + 0.129292 CTP + 0.000686609 Cu2+ + 0.0886878 L-Cysteine + 0.0253397 DATP + 0.0261638 DCTP + 0.0261638 DGTP + 0.0253397 DTTP + 0.000215957 Flavin adenine dinucleotide oxidized + 0.00650293 Fe2+ + 0.00756142 Fe3+ + 0.254849 L-Glutamine + 0.254849 L-Glutamate + 0.59329 Glycine + 0.208303 GTP + 47.0666 H2O + 0.0917461 L-Histidine + 0.281354 L-Isoleucine + 0.189029 Potassium + 0.436303 L-Leucine + 0.332324 L-Lysine + 0.148832 L-Methionine + 0.00840103 Magnesium + 0.000215957 5,10-Methylenetetrahydrofolate + 0.000669178 Mn2+ + 9.68419e-05 Menaquinol 8 + 0.00177318 Nicotinamide adenine dinucleotide + 0.000432883 Nicotinamide adenine dinucleotide phosphate + 0.179414 L-Phenylalanine + 0.214074 L-Proline + 0.000215957 Pyridoxal 5'-phosphate + 0.000215957 Riboflavin + 0.208977 L-Serine + 0.004201 Sulfate + 0.000215957 5,6,7,8-Tetrahydrofolate + 0.000215957 Thiamine diphosphate + 0.245675 L-Threonine + 0.0550478 L-Tryptophan + 0.133541 L-Tyrosine + 0.0968419 Undecaprenyl-diphospho-N-acetylmuramoyl-(N-acetylglucosamine)-L-ala-D-glu-meso-2,6-diaminopimeloyl-D-ala-D-ala + 0.139553 UTP + 0.409798 L-Valine + 0.000330231 Zinc => 52.2462 ADP + 52.2462 H+ + 52.242 Phosphate + 0.749462 Diphosphate  (cytosol)

7. 3 hydroxyacyl CoA dehydrogenase  acetoacetyl CoA
   Acetoacetyl-CoA + H+ + Nicotinamide adenine dinucleotide - reduced <=> Nicotinamide adenine dinucleotide + S 3 Hydroxybutyryl CoA  (cytosol)
   Genes: BMW90_RS08755

8. 3 hydroxyacyl CoA dehydratase  3 hydroxybutanoyl CoA
   S 3 Hydroxybutyryl CoA <=> Crotonoyl-CoA + H2O  (cytosol)
   Genes: WP_028288592.1

9. IMP cyclohydrolase, EC 3.5.4.10
   5-Formamido-1-(5-phospho-D-ribosyl)imidazole-4-carboxamide => H2O + IMP  (cytosol)
   Genes: purH

10. 3-ketoacyl-CoA thiolase, EC 2.3.1.9
   3-Oxohexanoyl-CoA + Coenzyme A => Acetyl-CoA + Butanoyl-CoA  (cytosol)
   Genes: WP_048532981.1

11. Hydroxymethylglutaryl CoA synthase (ir), EC 2.3.3.10
   Acetoacetyl-CoA + Acetyl-CoA + H2O => Coenzyme A + H+ + Hydroxymethylglutaryl CoA  (cytosol)

12. Phosphoglycerate kinase
   3-Phospho-D-glyceroyl phosphate + ADP <=> 3-Phospho-D-glycerate + ATP  (cytosol)
   Genes: WP_048532060.1

13. Xylose isomerase, EC 5.3.1.5
   D-Fructose => D-Glucose  (cytosol)
   Genes: WP_048534354.1

14. Cystathionine g lyase
   H2O + L Cystathionine => 2-Oxobutanoate + L-Cysteine + Ammonium  (cytosol)
   Genes: WP_048531745.1

15. Cystathionine b lyase
   H2O + L Cystathionine => L-Homocysteine + Ammonium + Pyruvate  (cytosol)
   Genes: WP_048531745.1

16. Cystathionine b synthase
   L-Homocysteine + L-Serine => H2O + L Cystathionine  (cytosol)